Pathway: beta-Lactam resistance - Campylobacter coli RM1875
KEGG pathway ccf01501
Organism: Campylobacter coli RM1875 (Prokaryotes > Bacteria > Campylobacterota > Campylobacter)
Genes are placed on KEGG's reference pathway by orthology. The organism may not use every step.
Class: Human Diseases > Drug resistance: antimicrobial

[Interactions and regulation (reference wiring, genes placed by orthology)]
* YSQ_08395 [blaOXA-61] inhibits beta-Lactam antibiotics.
* beta-Lactam antibiotics inhibits YSQ_07300 [mrcA], YSQ_06045 [mrdA], YSQ_07230 [ftsI] and the complex of YSQ_03855 [acrB]/YSQ_08055 [acrB] + YSQ_03860 [acrA]/YSQ_08050 [acrA] + YSQ_03865 [tolC]/YSQ_08060 [oprM].

[Genes]
* YSQ_03860: hemolysin D [K03585]
* YSQ_08050: hemolysin D [K03585]
* YSQ_03855: multidrug transporter [K18138]
* YSQ_08055: transporter [K18138]
* YSQ_08060: outer membrane channel protein CmeC [K18139]
* YSQ_03865: multidrug transporter [K12340]
* YSQ_07300: penicillin-binding protein [K05366; EC 2.4.99.28, 3.4.16.4]
* YSQ_06045: penicillin-binding protein 2 [K05515; EC 3.4.16.4]
* YSQ_07230: penicillin-binding protein [K03587; EC 3.4.16.4]
* YSQ_08395: beta-lactamase [K19210; EC 3.5.2.6]
